A KEGG organism pathway
Organism: Salegentibacter mishustinae (Prokaryotes > Bacteria > Bacteroidota > Salegentibacter)
Genes are placed on KEGG's reference pathway by orthology. The organism may not use every step.

[Reaction sequence 1 (genes listed for only part of it)]
Step 1: Chorismate <=> Isochorismate (R01717, EC 5.4.4.2). Catalysed by isochorismate synthase: LDL76_16310.
Step 2: Isochorismate => 2-Succinyl-5-enolpyruvyl-6-hydroxy-3-cyclohexene-1-carboxylate. Isochorismate + 2-Oxoglutarate <=> 2-Succinyl-5-enolpyruvyl-6-hydroxy-3-cyclohexene-1-carboxylate + CO2 (R08165, EC 2.2.1.9). Catalysed by 2-succinyl-5-enolpyruvyl-6-hydroxy-3-cyclohexene-1-carboxylate synthase: menD (LDL76_16305).
Step 3: 2-Succinyl-5-enolpyruvyl-6-hydroxy-3-cyclohexene-1-carboxylate => (1R,6R)-6-Hydroxy-2-succinylcyclohexa-2,4-diene-1-carboxylate. Reaction R08166. No gene is listed for this step.
Step 4: (1R,6R)-6-Hydroxy-2-succinylcyclohexa-2,4-diene-1-carboxylate => 2-Succinylbenzoate. 2-Succinylbenzoate + H2O <=> (1R,6R)-6-Hydroxy-2-succinylcyclohexa-2,4-diene-1-carboxylate (R04031, EC 4.2.1.113). Catalysed by o-succinylbenzoate synthase: LDL76_01235.
Step 5: 2-Succinylbenzoate => 2-Succinylbenzoyl-CoA. ATP + 2-Succinylbenzoate + CoA <=> AMP + Diphosphate + 2-Succinylbenzoyl-CoA (R04030, EC 6.2.1.26). Catalysed by o-succinylbenzoate---CoA ligase: LDL76_01225.
Step 6: 2-Succinylbenzoyl-CoA <=> 1,4-Dihydroxy-2-naphthoyl-CoA. 2-Succinylbenzoyl-CoA <=> 1,4-Dihydroxy-2-naphthoyl-CoA + H2O (R07263, EC 4.1.3.36). Catalysed by naphthoate synthase: LDL76_16285.
Step 7: 1,4-Dihydroxy-2-naphthoyl-CoA => 1,4-Dihydroxy-2-naphthoate. 1,4-Dihydroxy-2-naphthoyl-CoA + H2O <=> 1,4-Dihydroxy-2-naphthoate + CoA (R07262, EC 3.1.2.28). Catalysed by 1,4-dihydroxy-2-naphthoyl-CoA hydrolase: LDL76_16315.
Step 8: 1,4-Dihydroxy-2-naphthoate + all-trans-Polyprenyl diphosphate => Demethylmenaquinol. all-trans-Polyprenyl diphosphate + 1,4-Dihydroxy-2-naphthoate <=> Demethylmenaquinol + Diphosphate + CO2 (R10757, EC 2.5.1.74). Catalysed by 1,4-dihydroxy-2-naphthoate polyprenyltransferase: LDL76_01245.
Step 9: Demethylmenaquinol => Menaquinol. Demethylmenaquinol + S-Adenosyl-L-methionine <=> Menaquinol + S-Adenosyl-L-homocysteine (R09736, EC 2.1.1.163). Catalysed by demethylmenaquinone methyltransferase / 2-methoxy-6-polyprenyl-1,4-benzoquinol methylase: ubiE (LDL76_09090).

[Further reactions]
2-Methoxy-6-all-trans-polyprenyl-1,4-benzoquinol => 5-Methoxy-2-methyl-3-(all-trans-polyprenyl)benzene-1,4-diol. S-Adenosyl-L-methionine + 2-Methoxy-6-all-trans-polyprenyl-1,4-benzoquinol <=> S-Adenosyl-L-homocysteine + 5-Methoxy-2-methyl-3-(all-trans-polyprenyl)benzene-1,4-diol (R09737, EC 2.1.1.201). Catalysed by demethylmenaquinone methyltransferase / 2-methoxy-6-polyprenyl-1,4-benzoquinol methylase: ubiE.
Phylloquinone => Phylloquinol. Phylloquinone + NADH + H+ <=> Phylloquinol + NAD+ (R03816, EC 1.6.5.2). Catalysed by NAD(P)H dehydrogenase (quinone): wrbA (LDL76_15750); NAD(P)H dehydrogenase (quinone): LDL76_03810.
Menaquinone => Menaquinol. Menaquinone + H+ + NADH <=> Menaquinol + NAD+ (R02964, EC 1.6.5.2). Catalysed by NAD(P)H dehydrogenase (quinone): wrbA; NAD(P)H dehydrogenase (quinone): LDL76_03810.
3-(4-Hydroxyphenyl)pyruvate => Homogentisate. 3-(4-Hydroxyphenyl)pyruvate + Oxygen <=> Homogentisate + CO2 (R02521, EC 1.13.11.27). Catalysed by 4-hydroxyphenylpyruvate dioxygenase: hppD (LDL76_06185).
2-Polyprenyl-6-methoxy-1,4-benzoquinone + S-Adenosyl-L-methionine <=> 2-Polyprenyl-3-methyl-6-methoxy-1,4-benzoquinone + S-Adenosyl-L-homocysteine (R08774). Catalysed by demethylmenaquinone methyltransferase / 2-methoxy-6-polyprenyl-1,4-benzoquinol methylase: ubiE.

Name of this pathway: Ubiquinone and other terpenoid-quinone biosynthesis - Salegentibacter mishustinae
KEGG pathway smis00130
Class: Metabolism > Metabolism of cofactors and vitamins
